Protein biosynthesis > ribosome biogenesis > large ribosomal subunit (LSU) > LSU processome > pre-60S ribosomal subunit nuclear assembly > PES-BOP1-WDR12 (PeBoW) complex > component BOP1
Eucalyptus grandis, MapMan bin assignment (PLAZA 5.0)

Identifier: 17.1.2.2.1.10.2
Parent bin: Protein biosynthesis > ribosome biogenesis > large ribosomal subunit (LSU) > LSU processome > pre-60S ribosomal subunit nuclear assembly > PES-BOP1-WDR12 (PeBoW) complex

Genes assigned to this bin (1):
- LOC104452586 (ribosome biogenesis protein BOP1 homolog)
